# Protein biosynthesis > translation initiation > Pre-Initiation Complex (PIC) module > eIF3 mRNA-to-PIC binding complex > component eIF3c

Organism: Punica granatum
Source: MapMan bin assignment (PLAZA 5.0)

Genes assigned to this bin (2):
- PGR004G2724
- PGR119G1277

Identifier: 17.4.1.3.3
Parent bin: Protein biosynthesis > translation initiation > Pre-Initiation Complex (PIC) module > eIF3 mRNA-to-PIC binding complex
